NADH dehydrogenase in Cedecea neteri SSMD04

Genome GCF_000757825.1 (Gammaproteobacteria); 14 of 15 orthologous groups present.

- NuoB, NADH:ubiquinone oxidoreductase 20 kD subunit (chain B) or related Fe-S oxidoreductase (COG0377; EC 7.1.1.2): JT31_RS19120 (WP_008459774.1, 224 aa)
- NuoD, NADH:ubiquinone oxidoreductase 49 kD subunit (chain D) (COG0649; EC 7.1.1.2): JT31_RS19125 (WP_144244065.1, 603 aa)
- NuoK, NADH:ubiquinone oxidoreductase subunit 11 or 4L (chain K) (COG0713; EC 7.1.1.2): JT31_RS19160 (WP_008459783.1, 100 aa)
- NuoA, NADH:ubiquinone oxidoreductase subunit 3 (chain A) (COG0838; EC 7.1.1.2): JT31_RS19115 (WP_038480861.1, 148 aa)
- NuoJ, NADH:ubiquinone oxidoreductase subunit 6 (chain J) (COG0839; EC 7.1.1.2): JT31_RS19155 (WP_038480878.1, 185 aa)
- NuoC, NADH:ubiquinone oxidoreductase 27 kD subunit (chain C) (COG0852; EC 7.1.1.2): JT31_RS19125 (WP_144244065.1, 603 aa)
- NuoH, NADH:ubiquinone oxidoreductase subunit 1 (chain H) (COG1005; EC 7.1.1.2): JT31_RS19145 (WP_038480872.1, 325 aa)
- NuoN, NADH:ubiquinone oxidoreductase subunit 2 (chain N) (COG1007; EC 7.1.1.2): JT31_RS19175 (WP_038480890.1, 485 aa)
- NuoM, NADH:ubiquinone oxidoreductase subunit 4 (chain M) (COG1008; EC 7.1.1.2): JT31_RS19170 (WP_038480887.1, 509 aa)
- NuoL, Membrane H+-translocase/NADH:ubiquinone oxidoreductase subunit 5 (chain L)/Multisubunit Na+/H+ antiporter, MnhA subunit (COG1009; EC 7.1.1.2): JT31_RS19165 (WP_038480884.1, 613 aa)
- NuoG, NADH dehydrogenase/NADH:ubiquinone oxidoreductase 75 kD subunit (chain G) (COG1034; EC 7.1.1.2): JT31_RS19140 (WP_038483324.1, 907 aa)
- NuoI, Formate hydrogenlyase subunit 6/NADH:ubiquinone oxidoreductase 23 kD subunit (chain I) (COG1143; EC 7.1.1.2): JT31_RS00355 (WP_038472046.1, 1175 aa), JT31_RS12385 (WP_038477388.1, 180 aa), JT31_RS17110 (WP_038479813.1, 86 aa), JT31_RS18170 (WP_038480373.1, 231 aa), JT31_RS19150 (WP_016537431.1, 180 aa)
- NuoF, NADH:ubiquinone oxidoreductase, NADH-binding 51 kD subunit (chain F) (COG1894; EC 7.1.1.2): JT31_RS19135 (WP_038480868.1, 448 aa)
- NuoE, NADH:ubiquinone oxidoreductase 24 kD subunit (chain E) (COG1905; EC 7.1.1.2): JT31_RS19130 (WP_008459776.1, 166 aa)
Not found in this genome: NDUFA12 (COG3761)
